L-phenylalanine degradation in Mytilus coruscus

Class: Amino-acid degradation. Proteins placed by automatic annotation (unreviewed entries).

Sub-pathway: acetoacetate and fumarate from L-phenylalanine
Step 1 of 6: phenylalanine 4-monooxygenase (EC 1.14.16.1). Genes: MCOR_30390 (A0A6J8CH04)
  (6R)-L-erythro-5,6,7,8-tetrahydrobiopterin + L-phenylalanine + O2 = (4aS,6R)-4a-hydroxy-L-erythro-5,6,7,8-tetrahydrobiopterin + L-tyrosine [RHEA:20273]
Step 2 of 6: tyrosine transaminase (EC 2.6.1.5); aromatic-amino-acid transaminase (EC 2.6.1.57). Genes: MCOR_12343 (A0A6J8AWJ8)
  L-tyrosine + 2-oxoglutarate = 3-(4-hydroxyphenyl)pyruvate + L-glutamate [RHEA:15093]
Step 5 of 6: maleylacetoacetate isomerase (EC 5.2.1.2); glutathione transferase (EC 2.5.1.18). Genes: MCOR_30812 (A0A6J8CN11)
  4-maleylacetoacetate = 4-fumarylacetoacetate [RHEA:14817]
  RX + glutathione = an S-substituted glutathione + a halide anion + H(+) [RHEA:16437]
Step 6 of 6: fumarylacetoacetase (EC 3.7.1.2). Genes: MCOR_10952 (A0A6J8AVW0)
  4-fumarylacetoacetate + H2O = acetoacetate + fumarate + H(+) [RHEA:10244]

Not placed at a step:
Other members. Genes: MCOR_19158 (A0A6J8BME5)
